Pentose phosphate pathway in Geoalkalibacter ferrihydriticus DSM 17813

Class: Carbohydrate degradation. Proteins placed by automatic annotation (unreviewed entries).

Sub-pathway: D-glyceraldehyde 3-phosphate and beta-D-fructose 6-phosphate from D-ribose 5-phosphate and D-xylulose 5-phosphate (non-oxidative stage)
Step 2 of 3: transaldolase (EC 2.2.1.2). Genes: tal (GFER_15280, A0A0C2HL34)
  D-sedoheptulose 7-phosphate + D-glyceraldehyde 3-phosphate = D-erythrose 4-phosphate + beta-D-fructose 6-phosphate [RHEA:17053]
